DNA replication in Rhodnius prolixus

Class: Genetic information processing. Proteins placed by automatic annotation (unreviewed entries).

Member: ribonucleoside-diphosphate reductase (EC 1.17.4.1). Genes: RPRC011381 (T1I512)
  a 2'-deoxyribonucleoside 5'-diphosphate + [thioredoxin]-disulfide + H2O = a ribonucleoside 5'-diphosphate + [thioredoxin]-dithiol [RHEA:23252]
